KBase model GCF_000015005.1: Glyoxylate and dicarboxylate metabolism
Organism: Mycolicibacterium smegmatis MC2 155
18 reactions and 52 genes.
The model file names no subsystems; reactions are grouped by the subsystem or pathway that their identifiers have in BiGG, VMH, KEGG or MetaCyc, so a group may be only a fragment of its pathway.

- (R)-3-Hydroxybutanoyl-CoA <=> H2O + Crotonyl-CoA in the cytosol. (3R)-3-Hydroxybutanoyl-CoA hydro-lyase (EC 4.2.1.55), encoded by MSMEG_4164.
- NAD + Glycerate <=> NADH + H+ + Tartronate semialdehyde in the cytosol. (R)-Glycerate:NAD+ oxidoreductase (EC 1.1.1.60), encoded by MSMEG_5477 and MSMEG_2170.
- Hydroxypyruvate <=> Tartronate semialdehyde in the cytosol. hydroxypyruvate aldose-ketose-isomerase (EC 5.3.1.22), encoded by MSMEG_5478 and MSMEG_4653.
- NADP + Glycerate <=> NADPH + H+ + Tartronate semialdehyde in the cytosol. (R)-Glycerate:NADP+ oxidoreductase (EC 1.1.1.60), encoded by MSMEG_5477 and MSMEG_2170.
- Isocitrate <=> Succinate + Glyoxalate in the cytosol. isocitrate glyoxylate-lyase (succinate-forming) (EC 4.1.3.1), encoded by MSMEG_0911 and MSMEG_3706 and MSMEG_2506.
- NADP + Glycolate <=> NADPH + Glyoxalate + H+ in the cytosol. Glycolate:NADP+ oxidoreductase (EC 1.1.1.26, 1.1.1.79), encoded by MSMEG_6299.
- NAD + Glycolate <=> NADH + Glyoxalate + H+ in the cytosol. Glycolate:NAD+ oxidoreductase (EC 1.1.1.26, 1.1.1.29, 1.1.99.14), encoded by MSMEG_6299.
- H2O + NAD + Glyoxalate <=> NADH + 2 H+ + Oxalate in the cytosol. aldehyde dehydrogenase (glyoxylate, NAD), encoded by MSMEG_4038 and MSMEG_0889 and MSMEG_4799 and MSMEG_0309 and MSMEG_0455 and MSMEG_0327 and MSMEG_6687 and MSMEG_5815 and MSMEG_3387 and MSMEG_2242 and MSMEG_1543 and MSMEG_1306 and MSMEG_2163 and MSMEG_6491 and MSMEG_0900 and MSMEG_2238 and MSMEG_6874 and MSMEG_6297 and MSMEG_5859 and MSMEG_2881 and MSMEG_5912 and MSMEG_2552 and MSMEG_3304.
- 2 Glyoxalate + H+ => CO2 + Tartronate semialdehyde in the cytosol. glyoxylate carboxy-lyase (dimerizing; tartronate-semialdehyde-forming) (EC 4.1.1.47), encoded by MSMEG_5476.
- 4-Hydroxy-2-oxoglutarate <=> Pyruvate + Glyoxalate in the cytosol. 4-hydroxy-2-oxoglutarate glyoxylate-lyase (pyruvate-forming) (EC 4.1.3.16, 4.1.3.42), encoded by MSMEG_0312 and MSMEG_3788.
- 2 H2O2 => 2 H2O + O2 in the cytosol. hydrogen-peroxide:hydrogen-peroxide oxidoreductase (EC 1.11.1.21, 1.11.1.6), encoded by MSMEG_6324 and MSMEG_3729 and MSMEG_6384 and MSMEG_3708 and MSMEG_3486 and MSMEG_4204 and MSMEG_3461 and MSMEG_6232.
- NAD + Tartrate <=> NADH + H+ + Oxaloglycolate in the cytosol. tartrate dehydrogenase (EC 1.1.1.93), encoded by MSMEG_1986.
- NAD + meso-Tartrate <=> NADH + H+ + Oxaloglycolate in the cytosol. meso-Tartaric acid:NAD+ oxidoreductase (EC 1.1.1.93), encoded by MSMEG_1986.
- H2O + 10-Formyltetrahydrofolate => Formate + H+ + Tetrahydrofolate in the cytosol. 10-Formyltetrahydrofolate amidohydrolase (EC 3.5.1.10), encoded by MSMEG_2200.
- NAD + Formate => NADH + CO2 in the cytosol. Formate:NAD+ oxidoreductase (EC 1.17.1.9, 1.2.1.2), encoded by MSMEG_4668 or MSMEG_1847 or MSMEG_6816 or (MSMEG_0165 and MSMEG_4669).
- H2O + 2-Phosphoglycolate => Phosphate + Glycolate in the cytosol. 2-Phosphoglycolate phosphohydrolase (EC 3.1.3.18), encoded by MSMEG_4308.
- O2 + Glycolate => H2O2 + Glyoxalate in the cytosol. Glycolate:oxygen 2-oxidoreductase (EC 1.1.3.15), encoded by MSMEG_0374.
- H2O + NAD + Glycolaldehyde => NADH + 2 H+ + Glycolate in the cytosol. glycolaldehyde:NAD+ oxidoreductase (EC 1.2.1.21), no gene assigned.

Genes: MSMEG_4164, MSMEG_5477, MSMEG_2170, MSMEG_0911, MSMEG_3706, MSMEG_2506, MSMEG_6299, MSMEG_5478, MSMEG_4653, MSMEG_4038, MSMEG_0889, MSMEG_4799, MSMEG_0309, MSMEG_0455, MSMEG_0327, MSMEG_6687, MSMEG_5815, MSMEG_3387, MSMEG_2242, MSMEG_1543, MSMEG_1306, MSMEG_2163, MSMEG_6491, MSMEG_0900, MSMEG_2238, MSMEG_6874, MSMEG_6297, MSMEG_5859, MSMEG_2881, MSMEG_5912, MSMEG_2552, MSMEG_3304, MSMEG_6324, MSMEG_3729, MSMEG_6384, MSMEG_3708, MSMEG_3486, MSMEG_4204, MSMEG_3461, MSMEG_6232, MSMEG_5476, MSMEG_1986, MSMEG_0374, MSMEG_0312, MSMEG_3788, MSMEG_2200, MSMEG_4668, MSMEG_1847, MSMEG_6816, MSMEG_0165, MSMEG_4669, MSMEG_4308